Glycosylphosphatidylinositol-anchor biosynthesis in Drosophila willistoni

Class: Glycolipid biosynthesis. Proteins placed by automatic annotation (unreviewed entries).

Member: N-acetylglucosaminylphosphatidylinositol deacetylase (EC 3.5.1.89). Genes: Dwil\GK22798 (Dwil_GK22798, B4NGC5)
  a 6-(N-acetyl-alpha-D-glucosaminyl)-1-(1,2-diacyl-sn-glycero-3-phospho)-1D-myo-inositol + H2O = a 6-(alpha-D-glucosaminyl)-1-(1,2-diacyl-sn-glycero-3-phospho)-1D-myo-inositol + acetate [RHEA:11660]
Other members. Genes: Dwil\GK19008 (Dwil_GK19008, B4MIV5), Dwil\GK19467 (Dwil_GK19467, B4MP12), Dwil\GK21360 (Dwil_GK21360, B4MQX5), Dwil\GK21349 (Dwil_GK21349, B4MR01), Dwil\GK22036 (Dwil_GK22036, B4MRA2), Dwil\GK23935 (Dwil_GK23935, B4MTZ3), Dwil\GK19359 (Dwil_GK19359, B4MXL9), Dwil\GK24175 (Dwil_GK24175, B4N1B7), Dwil\GK20381 (Dwil_GK20381, B4N554), Dwil\GK19184 (Dwil_GK19184, B4NAV7), Dwil\GK19203 (Dwil_GK19203, B4NAV8), Dwil\GK11786 (Dwil_GK11786, B4NAV9), Dwil\GK25748 (Dwil_GK25748, B4NBX4), Dwil\GK14273 (Dwil_GK14273, B4NI44), Dwil\GK22996 (Dwil_GK22996, B4NMY8), Dwil\GK17926 (Dwil_GK17926, A0A0Q9WSJ2)
